Organism: Catellatospora coxensis. Proteins placed by automatic annotation (unreviewed entries).

Member: pyridoxal 5'-phosphate synthase (glutamine hydrolyzing) (EC 4.3.3.6). Genes: pdxS (Cco03nite_13370, A0A8J3P5Q1)
  aldehydo-D-ribose 5-phosphate + D-glyceraldehyde 3-phosphate + L-glutamine = pyridoxal 5'-phosphate + L-glutamate + phosphate + 3 H2O + H(+) [RHEA:31507]
Member: pyridoxal 5'-phosphate synthase (glutamine hydrolyzing) (EC 4.3.3.6); glutaminase (EC 3.5.1.2). Genes: pdxT (Cco03nite_13440, A0A8J3KWF1)
  aldehydo-D-ribose 5-phosphate + D-glyceraldehyde 3-phosphate + L-glutamine = pyridoxal 5'-phosphate + L-glutamate + phosphate + 3 H2O + H(+) [RHEA:31507]
  L-glutamine + H2O = L-glutamate + NH4(+) [RHEA:15889]

Pathway: pyridoxal 5'-phosphate biosynthesis (cofactor biosynthesis) in Catellatospora coxensis.
